Organism: Asparagus officinalis
Source: MapMan bin assignment (PLAZA 5.0)

Genes assigned to this bin (6):
evm.TU.AsparagusV1_03.2261.V1.1, evm.TU.AsparagusV1_04.1663.V1.1, evm.TU.AsparagusV1_06.26.V1.1, evm.TU.AsparagusV1_07.257.V1.1, evm.TU.AsparagusV1_08.3486.V1.1, evm.TU.AsparagusV1_10.375.V1.1

MapMan bin: Vesicle trafficking > post-Golgi trafficking > coat protein recruiting > ARF-GTPase activation > class II ARF-GAP protein
Identifier: 22.3.2.3.2
Parent bin: Vesicle trafficking > post-Golgi trafficking > coat protein recruiting > ARF-GTPase activation
